A KEGG organism pathway
Organism: Aequorivita marisscotiae (Prokaryotes > Bacteria > Bacteroidota > Aequorivita)
Genes are placed on KEGG's reference pathway by orthology. The organism may not use every step.
Only part of this genome's gene assignments is listed here.

## Reaction sequence 1 (genes listed for only part of it)
Step 1: Propanoyl-CoA => (S)-Methylmalonyl-CoA. Reaction R01859.
Step 2: (S)-Methylmalonyl-CoA <=> (R)-Methylmalonyl-CoA. (R)-Methylmalonyl-CoA <=> (S)-Methylmalonyl-CoA (R02765, EC 5.1.99.1). Catalysed by methylmalonyl-CoA/ethylmalonyl-CoA epimerase: mce (QCQ61_04700).
Step 3: (R)-Methylmalonyl-CoA <=> Succinyl-CoA (R00833, EC 5.4.99.2). Catalysed by methylmalonyl-CoA mutase: scpA (QCQ61_15040).

## Further reactions
* L-Leucine <=> 4-Methyl-2-oxopentanoate. L-Leucine + 2-Oxoglutarate <=> 4-Methyl-2-oxopentanoate + L-Glutamate (R01090, EC 2.6.1.42). Catalysed by branched-chain amino acid aminotransferase: QCQ61_08270.
* Enzyme N6-(dihydrolipoyl)lysine => Enzyme N6-(lipoyl)lysine. Enzyme N6-(dihydrolipoyl)lysine + NAD+ <=> Enzyme N6-(lipoyl)lysine + NADH + H+ (R07618, EC 1.8.1.4). Catalysed by dihydrolipoyl dehydrogenase: lpdA (QCQ61_12830), lpdA (QCQ61_14180).
* 3-Methylcrotonyl-CoA => 3-Methylglutaconyl-CoA. ATP + 3-Methylcrotonyl-CoA + HCO3- <=> ADP + Orthophosphate + 3-Methylglutaconyl-CoA (R04138, EC 6.4.1.4). Catalysed by 3-methylcrotonyl-CoA carboxylase beta subunit: QCQ61_09615.
* 2-Methylacetoacetyl-CoA => Propanoyl-CoA + Acetyl-CoA. Propanoyl-CoA + Acetyl-CoA <=> CoA + 2-Methylacetoacetyl-CoA (R00927, EC 2.3.1.16). Catalysed by acetyl-CoA acyltransferase: QCQ61_14070.
* Acetyl-CoA <=> Acetoacetyl-CoA. 2 Acetyl-CoA <=> CoA + Acetoacetyl-CoA (R00238, EC 2.3.1.16). Catalysed by acetyl-CoA acyltransferase: QCQ61_14070.
* L-Valine <=> 3-Methyl-2-oxobutanoic acid. L-Valine + 2-Oxoglutarate <=> 3-Methyl-2-oxobutanoic acid + L-Glutamate (R01214, EC 2.6.1.42). Catalysed by branched-chain amino acid aminotransferase: QCQ61_08270.
* L-Isoleucine <=> (S)-3-Methyl-2-oxopentanoic acid. L-Isoleucine + 2-Oxoglutarate <=> (S)-3-Methyl-2-oxopentanoic acid + L-Glutamate (R02199, EC 2.6.1.42). Catalysed by branched-chain amino acid aminotransferase: QCQ61_08270.

The pathway described above: Valine, leucine and isoleucine degradation - Aequorivita marisscotiae
KEGG pathway aequ00280
Class: Metabolism > Amino acid metabolism
